MapMan bin: Phytohormone action > brassinosteroid > biosynthesis > 6-deoxocastasterone 6-oxidase (BR6OX)
Species: Oropetium thomaeum
Database: MapMan bin assignment (PLAZA 5.0)
Identifier: 11.3.1.5
Parent bin: Phytohormone action > brassinosteroid > biosynthesis

Genes assigned to this bin (1):
- Ot_Chr4_g08500
